mRNA surveillance pathway - Mesocricetus auratus (golden hamster)
KEGG pathway maua03015
Organism: Mesocricetus auratus (golden hamster) (Eukaryotes > Animals > Mammals > Rodents)
The steps and any description are KEGG's general ones. This genome's genes are matched to them by orthology.
Class: Genetic Information Processing > Translation

Interactions and regulation (reference wiring, genes placed by orthology):
- Key: -> activation, -| inhibition, => induced expression, =| repressed expression, --- binding, -+- dissociation, ..> indirect effect, -/- lost interaction, ... state change.
- Ncbp1 --- Ncbp2; Upf1
- Nudt21 --- Cpsf6/Cpsf7
- Clp1 --- Pcf11
- the complex of Fip1l1 + Cpsf3 + Cpsf2 + Cpsf1 + Cpsf4 --- the complex of Wdr33 + Wdr82 + Ppp1cb/Ppp1ca/Ppp1cc + Ssu72/101830480 [SSU72]
- Nxf1/101838223 [NXF]/101841716 [NXF] --- Nxt1/Nxt2
- Sympk --- the complex of Cstf1 + Cstf2t/Cstf2 + Cstf3
- Msi1/Dazap1/Msi2 --- Pabpc5 group (Pabpc5, Pabpc4l, Pabpc1l, Pabpc4, Pabpc1, 101843657 [PABPC], 101844539 [PABPC], 110339632 [PABPC], 121139988 [PABPC])
- Etf1 --- the complex of Upf1 + Upf2 + Upf3b/Upf3a
- the complex of Upf1 + Upf2 + Upf3b/Upf3a --- Gspt1/101825988 [ERF3]
- Gspt1/101825988 [ERF3] --- Pabpc5 group
- Smg1 --- Ppp2ca group (Ppp2ca, Ppp2cb, Ppp2r1b, Ppp2r1a, Ppp2r2d, Ppp2r2b, Ppp2r2a, Ppp2r2c, Ppp2r3a, Ppp2r3c, Ppp2r3b, Ppp2r5a, Ppp2r5d, Ppp2r5c, Ppp2r5e, Ppp2r5b, 121135938 [PPP2R5]); Smg7
- Smg1 -> Upf1 (phosphorylation, binding/association)
- Smg7 --- Smg5/101835943 [SMG5]; Upf1
- Smg5/101835943 [SMG5] --- Upf1
- Ppp2ca group --- Smg5/101835943 [SMG5]; Smg6
- Smg6 --- Upf1
- Hbs1l --- Pelo

Genes:
- Rnmt (101824442): mRNA cap guanine-N7 methyltransferase isoform X1 [K00565; EC 2.1.1.56]
- Etf1 (101838018): peptide chain release factor subunit 1 [K03265]
- 101825988: peptide chain release factor subunit 3 [K03267]
- Gspt1 (101832837): peptide chain release factor subunit 3 [K03267]
- Ppp2r1b (101829513): serine/threonine-protein phosphatase 2A 65 kDa regulatory subunit A beta isoform isoform X7 [K03456]
- Ppp2r1a (101837844): serine/threonine-protein phosphatase 2A 65 kDa regulatory subunit A alpha isoform [K03456]
- Ppp2r2d (101828589): serine/threonine-protein phosphatase 2A 55 kDa regulatory subunit B delta isoform [K04354]
- Ppp2r2b (101830321): serine/threonine-protein phosphatase 2A 55 kDa regulatory subunit B beta isoform isoform X1 [K04354]
- Ppp2r2a (101830872): serine/threonine-protein phosphatase 2A 55 kDa regulatory subunit B alpha isoform [K04354]
- Ppp2r2c (101837512): protein phosphatase 2, regulatory subunit B, gamma isoform X1 [K04354]
- Ppp2ca (101823886): serine/threonine-protein phosphatase 2A catalytic subunit alpha isoform [K04382; EC 3.1.3.16]
- Ppp2cb (101842848): serine/threonine-protein phosphatase 2A catalytic subunit beta isoform [K04382; EC 3.1.3.16]
- Sympk (101831990): symplekin isoform X1 [K06100]
- Ppp1cb (101825320): serine/threonine-protein phosphatase PP1-beta catalytic subunit [K06269; EC 3.1.3.16]
- Ppp1ca (101827540): serine/threonine-protein phosphatase PP1-alpha catalytic subunit [K06269; EC 3.1.3.16]
- Ppp1cc (101843083): serine/threonine-protein phosphatase PP1-gamma catalytic subunit [K06269; EC 3.1.3.16]
- Pelo (101836396): protein pelota [K06965]
- Smg1 (101836373): serine/threonine-protein kinase SMG1 isoform X1 [K08873; EC 2.7.11.1]
- Smg6 (101828623): protein SMG6 [K11124; EC 3.1.-.-]
- Smg5 (101825857): protein SMG5 [K11125]
- 101835943: protein SMG5 [K11125]
- Ppp2r3a (101828903): serine/threonine-protein phosphatase 2A regulatory subunit B'' subunit alpha isoform X1 [K11583]
- Ppp2r3c (101834038): serine/threonine-protein phosphatase 2A regulatory subunit B'' subunit gamma [K11583]
- Ppp2r3b (101836805): serine/threonine-protein phosphatase 2A regulatory subunit B'' subunit beta isoform X1 [K11583]
- Ppp2r5a (101823849): serine/threonine-protein phosphatase 2A 56 kDa regulatory subunit alpha isoform [K11584]
- Ppp2r5d (101824258): serine/threonine-protein phosphatase 2A 56 kDa regulatory subunit delta isoform isoform X2 [K11584]
- Ppp2r5c (101830588): serine/threonine-protein phosphatase 2A 56 kDa regulatory subunit gamma isoform isoform X1 [K11584]
- Ppp2r5e (101831755): serine/threonine-protein phosphatase 2A 56 kDa regulatory subunit epsilon isoform [K11584]
- Ppp2r5b (101844773): serine/threonine-protein phosphatase 2A 56 kDa regulatory subunit beta isoform [K11584]
- 121135938: serine/threonine-protein phosphatase 2A regulatory subunit B' [K11584]
- Ddx39b (101842316): spliceosome RNA helicase DDX39B [K12812; EC 5.6.2.7]
- Acin1 (101823959): apoptotic chromatin condensation inducer in the nucleus [K12875]
- Rbm8a (101841841): RNA-binding protein 8A isoform X1 [K12876]
- Magoh (101837501): protein mago nashi homolog isoform X1 [K12877]
- 101839653: protein mago nashi homolog 2 [K12877]
- 101823453: THO complex subunit 4-like isoform X1 [K12881]
- 101827021: LOW QUALITY PROTEIN: THO complex subunit 4-like [K12881]
- 101835002: THO complex subunit 4-like [K12881]
- Alyref (101838314): THO complex subunit 4 [K12881]
- 101842587: THO complex subunit 4-like [K12881]
- 101844720: LOW QUALITY PROTEIN: THO complex subunit 4-like [K12881]
- 121132763: LOW QUALITY PROTEIN: THO complex subunit 4-like [K12881]
- 121135284: THO complex subunit 4-like [K12881]
- 121136130: THO complex subunit 4-like [K12881]
- 121136409: THO complex subunit 4-like [K12881]
- 121136412: LOW QUALITY PROTEIN: THO complex subunit 4-like [K12881]
- 121136428: THO complex subunit 4-like [K12881]
- 121136429: THO complex subunit 4-like [K12881]
- 121136430: THO complex subunit 4-like [K12881]
- 121136431: LOW QUALITY PROTEIN: THO complex subunit 4-like [K12881]
- 121136432: LOW QUALITY PROTEIN: THO complex subunit 4-like [K12881]
- 121137951: THO complex subunit 4-like [K12881]
- 121137952: THO complex subunit 4-like [K12881]
- 121138092: THO complex subunit 4-like isoform X1 [K12881]
- 121138306: THO complex subunit 4-like [K12881]
- 121138307: THO complex subunit 4-like [K12881]
- 121138312: THO complex subunit 4-like [K12881]
- 121138371: THO complex subunit 4-like [K12881]
- 121138372: THO complex subunit 4-like [K12881]
- 121138382: LOW QUALITY PROTEIN: THO complex subunit 4-like [K12881]
- 121138417: THO complex subunit 4-like [K12881]
- 121138418: THO complex subunit 4-like [K12881]
- 121138443: THO complex subunit 4-like isoform X1 [K12881]
- 121138445: THO complex subunit 4-like [K12881]
- 121138446: THO complex subunit 4-like [K12881]
- 121138447: THO complex subunit 4-like [K12881]
- 121138536: THO complex subunit 4-like [K12881]
- 121138556: THO complex subunit 4-like [K12881]
- 121138634: THO complex subunit 4-like isoform X1 [K12881]
- 121138688: THO complex subunit 4-like [K12881]
- Ncbp1 (101842087): nuclear cap-binding protein subunit 1 isoform X1 [K12882]
- Ncbp2 (101836020): nuclear cap-binding protein subunit 2 [K12883]
- Eif4a3 (101822921): eukaryotic initiation factor 4A-III [K13025; EC 5.6.2.7]
- Fus (101844333): RNA-binding protein FUS isoform X1 [K13098]
- Pnn (101839404): pinin [K13114]
- Pabpc5 (101826002): polyadenylate-binding protein 5 [K13126]
- Pabpc4l (101828632): polyadenylate-binding protein 4-like [K13126]
- Pabpc1l (101837745): polyadenylate-binding protein 1-like isoform X1 [K13126]
- Pabpc4 (101839611): polyadenylate-binding protein 4 isoform X1 [K13126]
- Pabpc1 (101843483): polyadenylate-binding protein 1 [K13126]
- 101843657: polyadenylate-binding protein 1-like [K13126]
- 101844539: polyadenylate-binding protein 1-like [K13126]
- 110339632: polyadenylate-binding protein 1-like 2 [K13126]
- 121139988: polyadenylate-binding protein 1-like 2 [K13126]
- Srrm1 (101837354): LOW QUALITY PROTEIN: serine/arginine repetitive matrix protein 1 [K13171]
- Rngtt (101838881): mRNA-capping enzyme isoform X1 [K13917; EC 2.7.7.50, 3.6.1.74]
- Nxf1 (101827368): nuclear RNA export factor 1 isoform X1 [K14284]
- 101838223: nuclear RNA export factor 2 [K14284]
- 101841716: nuclear RNA export factor 2 [K14284]
- Nxt1 (101835324): NTF2-related export protein 1 [K14285]
- Nxt2 (101841119): NTF2-related export protein 2 isoform X2 [K14285]
- Pym1 (101843788): partner of Y14 and mago [K14294]
- Casc3 (101824091): protein CASC3 [K14323]
- Sap18 (101830051): histone deacetylase complex subunit SAP18 [K14324]
- Rnps1 (101832437): RNA-binding protein with serine-rich domain 1 [K14325]
- Ly6g5c (101839180): RNA-binding protein with serine-rich domain 1 [K14325]
- Upf1 (101823609): regulator of nonsense transcripts 1 isoform X1 [K14326; EC 5.6.2.5, 5.6.2.3]
- Upf2 (101828047): regulator of nonsense transcripts 2 [K14327]
- Upf3b (101824024): regulator of nonsense transcripts 3 [K14328]
- Upf3a (101838521): regulator of nonsense transcripts 3 [K14328]
- Papolg (101823274): poly(A) polymerase gamma isoform X1 [K14376; EC 2.7.7.19]
- Papola (101836875): poly(A) polymerase alpha isoform X1 [K14376; EC 2.7.7.19]
- Pabpn1l (101825056): polyadenylate-binding protein 2 [K14396]
- 101829757: polyadenylate-binding protein 2 [K14396]
- Nudt21 (101830262): cleavage and polyadenylation specificity factor subunit 5 [K14397]
- Cpsf6 (101822604): cleavage and polyadenylation specificity factor subunit 6/7 [K14398]
- Cpsf7 (101841662): cleavage and polyadenylation specificity factor subunit 6/7 [K14398]
- Clp1 (101822526): polyribonucleotide 5'-hydroxyl-kinase Clp1 [K14399; EC 2.7.1.78]
- Pcf11 (101841082): pre-mRNA cleavage complex 2 protein Pcf11 isoform X2 [K14400]
- Cpsf1 (101840977): cleavage and polyadenylation specificity factor subunit 1 [K14401]
- Cpsf2 (101824942): cleavage and polyadenylation specificity factor subunit 2 [K14402]
- Cpsf3 (101834129): cleavage and polyadenylation specificity factor subunit 3 isoform X1 [K14403; EC 3.1.27.-]
- Cpsf4 (101832917): cleavage and polyadenylation specificity factor subunit 4 isoform X1 [K14404]
- Fip1l1 (101823751): pre-mRNA 3'-end-processing factor FIP1 [K14405]
- Cstf1 (101829346): cleavage stimulation factor subunit 1 [K14406]
- Cstf2t (101826480): cleavage stimulation factor subunit 2 [K14407]
- Cstf2 (101842789): cleavage stimulation factor subunit 2 [K14407]
- Cstf3 (101837557): cleavage stimulation factor subunit 3 [K14408]
- Smg7 (101829518): protein SMG7 [K14409]
- Msi1 (101825161): RNA-binding protein Musashi [K14411]
- Dazap1 (101833094): RNA-binding protein Musashi [K14411]
- Msi2 (101833422): RNA-binding protein Musashi [K14411]
- Hbs1l (101831545): elongation factor 1 alpha-like protein [K14416]
- Wdr82 (101843489): COMPASS component SWD2 [K14962]
- Wdr33 (101843728): polyadenylation factor subunit 2 [K15542]
- Ssu72 (101822503): RNA polymerase II subunit A C-terminal domain phosphatase SSU72 [K15544; EC 3.1.3.16]
- 101830480: RNA polymerase II subunit A C-terminal domain phosphatase SSU72-like [K15544; EC 3.1.3.16]
- 101836613: ATP-dependent RNA helicase DDX19A [K18655; EC 5.6.2.7]
- 121136438: ATP-dependent RNA helicase DDX19B isoform X1 [K18655; EC 5.6.2.7]
- Gle1 (101825103): nucleoporin GLE1 [K18723]
- Tardbp (101833182): TAR DNA-binding protein 43 [K23600]
